Organism: Arabidopsis thaliana
Source: PlantRegMap

Targets from ChIP-seq or literature (2):
MS1 MS2

Regulon: MYB80 targets
Transcription factor gene: AT5G56110
